S-adenosyl-L-methionine biosynthesis in Chytriomyces confervae

Class: Amino-acid biosynthesis. Proteins placed by automatic annotation (unreviewed entries).

Sub-pathway: S-adenosyl-L-methionine from L-methionine
Step 1 of 1: methionine adenosyltransferase (EC 2.5.1.6). Genes: CcCBS67573_g03741 (A0A507FFG9)
  L-methionine + ATP + H2O = S-adenosyl-L-methionine + phosphate + diphosphate [RHEA:21080]

Not placed at a step:
Other members. Genes: CcCBS67573_g00381 (A0A507FQ10)
